# Caprolactam degradation - Ensifer aridi
KEGG pathway eaw00930
Organism: Ensifer aridi (Prokaryotes > Bacteria > Alphaproteobacteria > Ensifer)
Genes are placed on KEGG's reference pathway by orthology. The organism may not use every step.
Only part of this genome's gene assignments is listed here.
Class: Metabolism > Xenobiotics biodegradation and metabolism

## Reactions
5-Carboxy-2-pentenoyl-CoA => (3S)-3-Hydroxyadipyl-CoA. 5-Carboxy-2-pentenoyl-CoA + H2O <=> (3S)-3-Hydroxyadipyl-CoA (R06942, EC 4.2.1.17). Catalysed by enoyl-CoA hydratase: ACEP9W_12185.
